Gut microbiome atlas model msp_1312: Reactions with no subsystem
Organism: unclassified Oscillibacter (metagenomic species pangenome msp_1312)
161 reactions.

reaction | equation | compartment | EC | gene rule | PMID
Triphosphate phosphohydrolase | Phosphate + PPi -> H2O + Triphosphate | cytosol | 3.6.1.25, 3.6.1.1 | - | -
adenylate kinase (Inorganic triphosphate) | AMP + H+ + Triphosphate <-> ADP + PPi | cytosol | 2.7.4.3 | - | -
Adenosine 3',5'-bisphosphate 3'(2')-phosphohydrolase | H2O + Adenosine 3-5-bisphosphate -> Phosphate + AMP + H+ | cytosol | 3.1.3.7 | - | -
S-Adenosyl-L-homocysteine aminohydrolase | NH3 + S-Inosyl-L-homocysteine -> H2O + S-Adenosyl-homocysteine + H+ | cytosol | 3.5.4.28 | - | -
uroporphyrinogen methyltransferase | 2 S-Adenosyl-L-methionine + UroporphyrinogenIII <-> 2 S-Adenosyl-homocysteine + 4 H+ + Sirohydrochlorin | cytosol | 2.1.1.107 | - | -
sirohydrochlorin ferrochelatase | Fe2+ + Sirohydrochlorin <-> 2 H+ + Siroheme | cytosol | - | - | -
Biomass_Bacteria | 54.613 H2O + 59.98 ATP + 0.001787 NAD + 4.5e-05 NADH + 0.000335 NADPH + 0.000112 NADP + 0.000168 CoA + 0.01128 NH3 + 0.000223 FAD + 0.000223 Pyridoxal phosphate + 0.000223 S-Adenosyl-L-methionine + 0.000279 Acetyl-CoA + 0.2557 L-Glutamate + 0.000223 Heme + 0.003008 Mn2+ + 0.5953 Glycine + 0.003008 Zn2+ + 0.4991 L-Alanine + 0.2091 GTP + 0.3334 L-Lysine + 0.2342 L-Aspartate + 0.000223 GSH + 0.00376 Sulfate + 0.2874 L-Arginine + 0.1298 CTP + 0.2557 L-Glutamine + 0.2097 L-Serine + 0.000223 TPP + 0.003008 Cu2+ + 0.1493 L-Methionine + 0.1401 UTP + 0.004512 Ca2+ + 0.05523 L-Tryptophan + 0.18 L-Phenylalanine + 0.134 L-Tyrosine + 3.1e-05 Malonyl-CoA + 9.8e-05 Succinyl-CoA + 0.08899 L-Cysteine + 0.000223 Tetrahydrofolate + 0.004512 Cl- + 0.4378 L-Leucine + 0.02481 dATP + 0.03327 Putrescine + 0.0921 L-Histidine + 0.000223 5-10-Methylenetetrahydrofolate + 0.2148 L-Proline + 0.2342 L-Asparagine + 0.003008 Co2+ + 0.4119 L-Valine + 0.2465 L-Threonine + 0.000223 10-Formyltetrahydrofolate + 0.000223 Chorismate + 0.000223 Riboflavin + 0.02561 dGTP + 0.007519 Mg + 0.006744 Spermidine + 0.2823 L-Isoleucine + 0.000223 5-Methyltetrahydrofolate + 0.02561 dCTP + 0.02481 TTP + 0.000223 Siroheme + 5.5e-05 Bactoprenyl diphosphate + 0.006767 Fe2+ + 0.006767 fe3 + 0.001345 two linked disacharide tripeptide murein units (uncrosslinked, middle of chain) + 0.000605 two disacharide linked murein units, tripeptide crosslinked tetrapeptide (A2pm->D-ala) (middle of chain) + 0.005381 two linked disacharide tetrapeptide murein units (uncrosslinked, middle of chain) + 0.005448 two disacharide linked murein units, tetrapeptide corsslinked tetrapeptide (A2pm->D-ala) (middle of chain) + 0.000673 three disacharide linked murein units (tetrapeptide crosslinked tetrapeptide (A2pm->D-ala) & tetrapeptide corsslinked tetrapeptide (A2pm->D-ala)) (middle of chain) -> 59.81 ADP + 58.8062 Phosphate + 0.7498 PPi + 59.81 H+ + Biomass | cytosol | - | - | -
2,3-Diaminopropionate ammonia-lyase | H2O + H+ + 2,3-Diaminopropionate -> 2 NH3 + Pyruvate | cytosol | 4.3.1.15 | - | -
Cystathionine L-homocysteine-lyase (deaminating) | H2O + Cystathionine <-> NH3 + Pyruvate + Homocysteine | cytosol | 4.4.1.8 | - | -
2-Acetolactate pyruvate-lyase (carboxylating) | TPP + ALCTT <-> Pyruvate + 2-Hydroxyethyl-ThPP | cytosol | 2.2.1.6 | - | -
(2S)-2-{[1-(R)-carboxyethyl]amino}pentanoate dehydrogenase (NAD+, | NADH + Pyruvate + H+ + L-Norvaline -> H2O + NAD + (2S)-2-{[1-(R)-Carboxyethyl]amino}pentanoate | cytosol | 1.5.1.28 | - | -
rxn05938 | CoA + Pyruvate + Oxidizedferredoxin -> CO2 + Acetyl-CoA + H+ + Reducedferredoxin | cytosol | 1.2.7.1 | - | -
Acetyl-CoA:maltose O-acetyltransferase | Acetyl-CoA + Maltose -> CoA + Acetyl-maltose | cytosol | 2.3.1.79 | - | -
dTDP-4-acetamido-4,6-dideoxy-D-glucose:2-oxoglutarate | CoA + 2-Oxoglutarate + H+ + dTDP-4-acetamido-4,6-dideoxy-D-glucose <-> Acetyl-CoA + L-Glutamate + dTDP-4-oxo-6-deoxy-D-glucose | cytosol | 2.6.1.33 | - | -
Acetyl-CoA:chloramphenicol O3-acetyltransferase | Acetyl-CoA + Chloramphenicol -> CoA + Chloramphenicol 3-acetate | cytosol | 2.3.1.28 | - | -
Acyl-CoA:acetate CoA-transferase | Acetate + Acyl-CoA <-> Acetyl-CoA + Alkanate | cytosol | 2.8.3.8 | - | -
D-glucose O-acetyltransferase | Acetyl-CoA + D-Glucose -> CoA + 6-Acetyl-D-glucose | cytosol | 2.3.1.79 | - | -
Acetyl-CoA:hexanoate-CoA transferase | Acetyl-CoA + Hexanoate <-> Acetate + Hexanoyl-CoA | cytosol | 2.8.3.8 | - | -
O-Acetylhomoserine succinate-lyase (adding cysteine) | Selenocysteine + O-Acetylhomoserine <-> Acetate + H+ + Selenocystathionine | cytosol | 2.5.1.48 | - | -
Selenocystathionine Lysteine-lyase (deaminating) | H2O + Selenocystathionine <-> NH3 + 2-Oxobutyrate + Selenocysteine | cytosol | 4.4.1.1 | - | -
(S)-2-Aceto-2-hydroxybutanoate pyruvate-lyase (carboxylating) | 2-Oxobutyrate + 2-Hydroxyethyl-ThPP -> TPP + 2-Aceto-2-hydroxybutanoate | cytosol | 2.2.1.6 | - | -
2-oxobutanoate:ferredoxin 2-oxidoreductase (CoA-propionylating) | CoA + 2-Oxobutyrate + Oxidizedferredoxin <-> CO2 + H+ + Propionyl-CoA + Reducedferredoxin | cytosol | 1.2.7.1, 1.2.7.2 | - | -
4-Hydroxy-L-glutamate:2-oxoglutarate aminotransferase | 2-Oxoglutarate + 4-Hydroxy-L-glutamate <-> L-Glutamate + 4-Hydroxy-2-oxoglutarate | cytosol | 2.6.1.23, 2.6.1.1 | - | -
(5-Glutamyl)-peptide:amino-acid 5-glutamyltransferase | L-Glutamate + H+ + L-3-Cyanoalanine -> H2O + CO2 + gamma-Glutamyl-3-aminopropiononitrile | cytosol | 2.3.2.2 | - | -
(5-Glutamyl)-peptide:amino-acid 5-glutamyltransferase | H2O + R-S-Glutathione <-> L-Glutamate + R-S-Alanylglycine | cytosol | 2.3.2.2 | - | -
PDH2 | CoA + Pyruvate + FMN + H+ -> CO2 + Acetyl-CoA + FMNH2 | cytosol | 1.2.7.1 | - | -
TMDSf | 5-10-Methylenetetrahydrofolate + dUMP + FMNH2 <-> FMN + Tetrahydrofolate + dTMP | cytosol | 2.1.1.45 | - | -
rxn90005 | Pyruvate + TTP <-> Phosphoenolpyruvate + dTDP | cytosol | 2.7.1.40 | - | -
UTP:pyruvate O2-phosphotransferase | UDP + Phosphoenolpyruvate -> Pyruvate + UTP | cytosol | 2.7.1.40 | - | -
UTP:D-fructose-6-phosphate 1-phosphotransferase | UTP + D-fructose-6-phosphate -> UDP + D-fructose-1,6-bisphosphate | cytosol | 2.7.1.11 | - | -
mevalonate kinase (utp) | UTP + Mevalonic acid -> UDP + 5-phosphomevalonate | cytosol | 2.7.1.36 | - | -
Acetamide amidohydrolase | H2O + Acetamide -> NH3 + Acetate | cytosol | 3.5.1.4 | - | -
ATP:D-fructose 6-phosphotransferase | ATP + D-Fructose -> ADP + D-fructose-6-phosphate | cytosol | 2.7.1.1, 2.7.1.4 | - | -
D-Mannose-6-phosphate ketol-isomerase | D-mannose-6-phosphate <-> D-fructose-6-phosphate | cytosol | 5.3.1.8 | - | -
trans-1,2-dihydrobenzene-1,2-diol:NADP+ oxidoreductase | NADP + trans-1,2-Dihydrobenzene-1,2-diol -> NADPH + H+ + Catechol | cytosol | 1.3.1.20 | - | -
Glycerone phosphate phosphohydrolase (alkaline optimum) | H2O + Glycerone-phosphate -> Phosphate + H+ + Glycerone | cytosol | 3.1.3.1 | - | -
5-Methyltetrahyfrofolate:(acceptor) oxidoreductase | 5-10-Methylenetetrahydrofolate + FADH2 <-> FAD + 5-Methyltetrahydrofolate | cytosol | 1.5.1.20, 1.7.99.5 | - | -
S-(5-deoxy-D-ribos-5-yl)-L-homocysteine homocysteine-lyase | H2O + S-Ribosylhomocysteine -> D-Ribose + Homocysteine | cytosol | 4.4.1.21 | - | -
succinyl-CoA:3-hydroxy-3-methylglutarate CoA-transferase | Succinyl-CoA + Meglutol <-> Succinate + HMG-CoA | cytosol | 2.8.3.13 | - | -
O-Succinyl-L-homoserine succinate-lyase (adding cysteine) | Succinate + Cystathionine <-> L-Cysteine + O-Succinyl-L-homoserine | cytosol | 2.5.1.48, 4.2.99.9 | - | -
thiazole phosphate synthesis (xylulose 5-phosphate), yeast-specific | Glycine + H+ + L-Cysteine + D-Xylulose5-phosphate + O-Acetyl-L-homoserine -> 3 H2O + CO2 + NH3 + Pyruvate + Acetate + GABA + 4-Methyl-5--2-phosphoethyl-thiazole | cytosol | - | - | -
phosphopantothenate-cysteine ligase | CTP + L-Cysteine + 4-phosphopantothenate -> Phosphate + H+ + CDP + (R)-4'-Phosphopantothenoyl-L-cysteine | cytosol | 6.3.2.5 | - | -
Purine nucleoside:orthophosphate ribosyltransferase | Phosphate + H+ + Nebularine <-> Purine + Ribose 1-phosphate | cytosol | 2.4.2.1 | - | -
Citramalyl-CoA hydro-lyase | Citramalyl-CoA <-> H2O + Itaconyl-CoA | cytosol | 4.2.1.56 | - | -
3'-Ribonucleotide phosphohydrolase | H2O + 3'-Ribonucleotide -> Phosphate + H+ + Ribonucleoside | cytosol | 3.1.3.6 | - | -
Nucleoside-2',3'-cyclic-phosphate 3'-nucleotidohydrolase | H2O + 2',3'-Cyclic nucleotide -> Nucleoside 3'-phosphate | cytosol | 3.1.4.16 | - | -
(S,S)-Butane-2,3-diol:NAD+ oxidoreductase | NAD + (S,S)-2,3-Butanediol <-> NADH + H+ + (S)-Acetoin | cytosol | 1.1.1.76 | - | -
N-Acetylmuramoyl-Ala amidohydrolase | H2O + N-Acetylmuramoyl-Ala <-> L-Alanine + N-Acetyl-D-muramoate | cytosol | 3.5.1.28 | - | -
g-glutamyltransferase | L-Alanine + GSH <-> Cys-Gly + 5-L-Glutamyl-L-alanine | cytosol | 2.3.2.2 | - | -
N-Acetylmuramoyl-Ala amidohydrolase | H2O + N-Acetylmuramoyl-Ala <-> L-Alanine + N-Acetylmuramate | cytosol | 3.5.1.28 | - | -
Trihexosylceramide N-acetylhexosaminohydrolase | H2O + Globoside -> N-Acetyl-D-chondrosamine + Trihexosylceramide | cytosol | 3.2.1.52 | - | -
Glycodeoxycholate amidohydrolase | H2O + Glycodeoxycholate <-> Glycine + Deoxycholate | cytosol | 3.5.1.24 | - | -
Taurodeoxycholate amidohydrolase | H2O + Taurodeoxycholate <-> Taurine + Deoxycholate | cytosol | 3.5.1.24 | - | -
ATP:L-methione S-adenosyltransferase | H2O + ATP + Selenomethionine <-> Phosphate + PPi + Se-Adenosylselenomethionine | cytosol | 2.5.1.6 | - | -
dTDP-6-deoxy-L-mannose:NADP+ 4-oxidoreductase | NADPH + H+ + GDP-4-oxo-L-rhamnose -> NADP + GDP-L-rhamnose | cytosol | 1.1.1.133 | - | -
Undecaprenyl-diphospho-N-acetylmuramoyl-(N-acetylglucosamine)- | ATP + NH3 + Undecaprenyl-diphospho-N-acetylmuramoyl--N-acetylglucosamine-L-ala-D-glu-meso-2-6-diaminopimeloyl-D-ala-D-ala -> ADP + Phosphate + H+ + Undecaprenyl-diphospho-N-acetylmuramoyl-(N-acetylglucosamine)-L-alanyl-D-glutaminyl-meso-2,6-diaminopimeloyl-D-alanyl-D-alanine | cytosol | 6.3.1.2 | - | -
Acylneuraminyl hydrolase | H2O + GQ1 -> Neu5Ac + GT1b | cytosol | 3.2.1.18 | - | -
rxn03467 | H2O + GT1b -> Neu5Ac + GD1b | cytosol | 3.2.1.18 | - | -
Methylmalonyl-CoA carboxy-lyase | H+ + Methylmalonyl-CoA -> CO2 + Propionyl-CoA | cytosol | 4.1.1.9 | - | -
UDPMurAc(oyl-L-Ala-D-gamma-Glu-L-Lys-D-Ala-D-Ala):undecaprenyl- | Undecaprenylphosphate + UDP-N-acetylmuramoyl-L-alanyl-D-glutamyl-L-lysyl-D-alanyl-D-alanine <-> UMP + N-acetylmuramoyl-L-alanyl-D-glutamyl-L-lysyl-D-alanyl-D-alanine-diphosphoundecaprenol | cytosol | 2.7.8.13 | - | -
UDP-N-acetylglucosamine-N-acetylmuramyl-(pentapeptide)pyrophosphoryl-undecaprenol N-acetylglucosamine transferase | UDP-N-acetylglucosamine + N-acetylmuramoyl-L-alanyl-D-glutamyl-L-lysyl-D-alanyl-D-alanine-diphosphoundecaprenol <-> UDP + Undecaprenyl-diphospho-N-acetylmuramoyl-(N-acetylglucosamine)-L-alanyl-D-glutamyl-L-lysyl-D-alanyl-D-alanine | cytosol | 2.4.1.227 | - | -
Undecaprenyl-diphospho-N-acetylmuramoyl-(N-acetylglucosamine)- | ATP + NH3 + Undecaprenyl-diphospho-N-acetylmuramoyl-(N-acetylglucosamine)-L-alanyl-D-glutamyl-L-lysyl-D-alanyl-D-alanine -> ADP + Phosphate + H+ + Undecaprenyl-diphospho-N-acetylmuramoyl-(N-acetylglucosamine)-L-alanyl-D-glutaminyl-L-lysyl-D-alanyl-D-alanine | cytosol | 6.3.1.2 | - | -
ferreirin:NADP+ oxidoreductase | NADPH + H+ + Dehydroferreirin <-> NADP + Ferreirin | cytosol | 1.3.1.45 | - | -
L-iditol:NAD+ 2-oxidoreductase | NADH + H+ + L-Sorbose -> NAD + L-Iditol | cytosol | 1.1.1.14 | - | -
di-trans,poly-cis-decaprenyl-diphosphate:isopentenyl-diphosphate | Isopentenyldiphosphate + all trans Decaprenyl diphosphate -> PPi + Bactoprenyl diphosphate | cytosol | 2.5.1.31 | - | -
murein polymerizing transglycosylase 2 (three linked units) | Undecaprenyl-diphospho-N-acetylmuramoyl--N-acetylglucosamine-L-ala-D-glu-meso-2-6-diaminopimeloyl-D-ala-D-ala + two linked disacharide pentapeptide murein units (uncrosslinked, middle of chain) <-> Bactoprenyl diphosphate + three linked disacharide pentapeptide murein units (uncrosslinked, middle of chain) | cytosol | - | - | -
murein crosslinking transpeptidase 1A:(A2pm->D-ala) (periplasm) | three linked disacharide pentapeptide murein units (uncrosslinked, middle of chain) <-> 2 D-Alanine + three disacharide linked murein units (pentapeptide crosslinked tetrapeptide (A2pm->D-ala) tetrapeptide corsslinked tetrapeptide (A2pm->D-ala)) (middle of chain) | cytosol | - | - | -
murein D,D-carboxypeptidase (murein5px4p) (periplasm) | H2O + two disacharide linked murein units, pentapeptide crosslinked tetrapeptide (A2pm->D-ala) (middle of chain) <-> D-Alanine + two disacharide linked murein units, tetrapeptide corsslinked tetrapeptide (A2pm->D-ala) (middle of chain) | cytosol | 3.4.16.4 | - | -
murein D,D-carboxypeptidase (murein5px4px4p) (periplasm) | H2O + three disacharide linked murein units (pentapeptide crosslinked tetrapeptide (A2pm->D-ala) tetrapeptide corsslinked tetrapeptide (A2pm->D-ala)) (middle of chain) <-> D-Alanine + three disacharide linked murein units (tetrapeptide crosslinked tetrapeptide (A2pm->D-ala) & tetrapeptide corsslinked tetrapeptide (A2pm->D-ala)) (middle of chain) | cytosol | 3.4.16.4 | - | -
murein D,D-carboxypeptidase (murein5p5p) (periplasm) | H2O + two linked disacharide pentapeptide murein units (uncrosslinked, middle of chain) <-> D-Alanine + two linked disacharide pentapeptide and tetrapeptide murein units (uncrosslinked, middle of chain) | cytosol | 3.4.16.4 | - | -
murein D,D-carboxypeptidase (murein5p4p) (periplasm) | H2O + two linked disacharide pentapeptide and tetrapeptide murein units (uncrosslinked, middle of chain) <-> D-Alanine + two linked disacharide tetrapeptide murein units (uncrosslinked, middle of chain) | cytosol | 3.4.16.4 | - | -
murein D,D-carboxypeptidase (murein5p3p) (periplasm) | H2O + two linked disacharide pentapeptide and tripeptide murein units (uncrosslinked, middle of chain) <-> D-Alanine + two linked disacharide tetrapeptide and tripeptide murein units (uncrosslinked, middle of chain) | cytosol | 3.4.16.4 | - | -
murein L,D-carboxypeptidase (murein4p3p) (periplasm) | H2O + two linked disacharide tetrapeptide and tripeptide murein units (uncrosslinked, middle of chain) <-> D-Alanine + two linked disacharide tripeptide murein units (uncrosslinked, middle of chain) | cytosol | 3.4.17.13 | - | -
murein D,D-endopeptidase (murein5px4p) (periplasm) | H2O + two disacharide linked murein units, pentapeptide crosslinked tetrapeptide (A2pm->D-ala) (middle of chain) <-> two linked disacharide pentapeptide and tetrapeptide murein units (uncrosslinked, middle of chain) | cytosol | - | - | -
5'-ribonucleotide phosphohydrolase | H2O + 5'-Ribonucleotide -> Phosphate + H+ + Ribonucleoside | cytosol | 3.1.3.5 | - | -
G3POA_BS | Glycerol-3-phosphate + 0.1 Palmitoyl-CoA + 0.03 strcoa + 0.03 Myristoyl-CoA + 0.07 fa11coa + 0.17 fa12coa + 0.01 fa1coa + 0.2 fa3coa + 0.34 fa4coa + 0.05 fa6coa <-> CoA + 0.01 1ag3p_BS | cytosol | 2.3.1.15 | - | -
glycerol-3-phosphate O-acyltransferase | Glycerol-3-phosphate + 0.1 Palmitoyl-CoA + 0.03 strcoa + 0.03 Myristoyl-CoA + 0.07 Iso-C17:0 CoA + 0.17 Anteiso-C17:0 CoA + 0.01 Iso-C14:0 CoA + 0.2 Iso-C15:0 CoA + 0.34 Anteiso-C15:0 CoA + 0.05 Iso-C16:0 CoA <-> CoA + 0.01 1ag3p_BS | cytosol | 2.3.1.15 | - | -
Chloride:hydrogen-peroxide oxidoreductase | H2O2 + 2 Cl- + 2 RH <-> 2 H2O + 2 RCl | cytosol | 1.11.1.10 | - | -
chloride:hydrogen-peroxide oxidoreductase | H2O2 + Cl- + RH <-> 2 H2O + RCl | cytosol | 1.11.1.10 | - | -
3-Acylpyruvate acylhydrolase | H2O + 3-Acylpyruvate -> Pyruvate + Carboxylic acid + H+ | cytosol | 3.7.1.5 | - | -
Orthophosphoric-monoester phosphohydrolase (alkaline optimum) | H2O + Phosphate monoester -> Phosphate + Alcohol + H+ | cytosol | 3.1.3.1, 3.1.3.2 | - | -
triacylglycerol acylhydrolase | H2O + Triglyceride -> Carboxylic acid + H+ + 1,2-Diacyl-sn-glycerol | cytosol | 3.1.1.3, 3.1.1.34, 3.1.1.79 | - | -
1,2-Diacyl-sn-glycerol acylhydrolase | H2O + 1,2-Diacyl-sn-glycerol -> Carboxylic acid + H+ + 2-Glyceride | cytosol | 3.1.1.3 | - | -
NADH:ubiquinone oxidoreductase | NADH + H+ + Q -> NAD + QH2 | cytosol | 1.6.5.3 | - | -
rxn06285 | S-Adenosyl-L-methionine + DNA adenine -> S-Adenosyl-homocysteine + H+ + DNA 6-methylaminopurine | cytosol | 2.1.1.72 | - | -
(3R)-3-Hydroxyacyl-CoA hydro-lyase | (R)-3-Hydroxyacyl-CoA <-> H2O + cis-2,3-Dehydroacyl-CoA | cytosol | 4.2.1.17 | - | -
rxn06394 | H2O + GM3 -> Neu5Ac + LacCer | cytosol | 3.2.1.18 | - | -
5,10-Methylenetetrahydrofolate:tRNA-UpsiC | 5-10-Methylenetetrahydrofolate + FADH2 + tRNA UpsiC -> FAD + Tetrahydrofolate + tRNA TpsiC | cytosol | 2.1.1.74 | - | -
Monoamide of a dicarboxylic acid amidohydrolase | H2O + Monoamide of a dicarboxylic acid -> NH3 + Dicarboxylate | cytosol | 3.5.1.3 | - | -
Monocarboxylic acid amide amidohydrolase | H2O + Monocarboxylic acid amide -> NH3 + Carboxylic acid | cytosol | 3.5.1.4 | - | -
S-(2-Hydroxyacyl)glutathione hydrolase | H2O + S-(2-Hydroxyacyl)glutathione -> GSH + 2-Hydroxy carboxylate | cytosol | 3.1.2.6 | - | -
(5-Glutamyl)-peptide:amino-acid 5-glutamyltransferase | H+ + Amino acid + (5-L-Glutamyl)-peptide <-> Peptide + 5-L-Glutamyl amino acid | cytosol | 2.3.2.2 | - | -
(5-Glutamyl)-peptide:amino-acid 5-glutamyltransferase | H+ + Se-Methylselenocysteine + (5-L-Glutamyl)-peptide <-> 5-L-Glutamyl-Se-methylselenocysteine + Peptide | cytosol | 2.3.2.2 | - | -
Aminoacyl-tRNA aminoacylhydrolase | H2O + N-Substituted aminoacyl-tRNA -> H+ + tRNA + N-Substituted amino acid | cytosol | 3.1.1.29 | - | -
2'-Deoxyribonucleoside triphosphate:oxydized-thioredoxin | Ribonucleoside triphosphate + trdrd -> H2O + 2'-Deoxyribonucleoside triphosphate + trdox | cytosol | 1.17.4.2 | - | -
rxn06752 | H2O + GM2 -> Neu5Ac + GA2 | cytosol | 3.2.1.18 | - | -
beta-D-Galactosyl-1,4-beta-D-glucosylceramide | H2O + GA2 -> N-Acetyl-D-chondrosamine + LacCer | cytosol | 3.2.1.52 | - | -
rxn06760 | H2O + GD1a -> Neu5Ac + GM1 | cytosol | 3.2.1.18 | - | -
Formate acetyltransferase-glycine | S-Adenosyl-L-methionine + Dihydroflavodoxin + [Formate C-acetyltransferase]-glycine <-> L-Methionine + 5'-Deoxyadenosine + Flavodoxin semiquinone + [Formate C-acetyltransferase]-glycin-2-yl radical | cytosol | 1.97.1.4 | - | -
Cyanoglycoside glucohydrolase | H2O + Cyanoglycoside -> D-Glucose + Cyanohydrin | cytosol | 3.2.1.21 | - | -
Glucokinase | ATP + D-Glucose -> ADP + beta-D-Glucose 6-phosphate | cytosol | 2.7.1.2 | - | -
beta-glucosidase (methyl-alpha-D-glucoside) | H2O + alpha-Methyl-D-glucoside <-> D-Glucose + Methanol | cytosol | 3.2.1.21 | - | -
beta-glucosidase | H2O + beta-Methylglucoside <-> D-Glucose + Methanol | cytosol | 3.2.1.21 | - | -
Protein-L-glutamate-O4-methyl-ester acylhydrolase | H2O + Protein glutamate methyl ester <-> H+ + Methanol + Protein glutamate | cytosol | 3.1.1.61 | - | -
S-Adenosyl-L-methionine:protein-L-glutamate O-methyltransferase | S-Adenosyl-L-methionine + Protein glutamate -> S-Adenosyl-homocysteine + Protein glutamate methyl ester | cytosol | 2.1.1.80 | - | -
UDP-glucose:1,2-diacyl-3-O-(alpha-D-glucopyranosyl)-sn-glycerol | UDP-glucose + 1,2-Diacyl-3-O-(alpha-D-glucopyranosyl)-sn-glycerol <-> UDP + Glcalpha1->2Glcalpha1->3acyl2Gro | cytosol | 2.4.1.208 | - | -
Formyl-L-methionyl peptide amidohydrolase | H2O + Formyl-L-methionyl peptide <-> Formate + H+ + Methionyl peptide | cytosol | 3.5.1.88 | - | -
rubredoxin:superoxide oxidoreductase | 2 H+ + O2- + Reduced rubredoxin <-> H2O2 + Oxidized rubredoxin | cytosol | 1.15.1.2 | - | -
rxn07056 | H2O + Amide -> NH3 + Carboxylic acid | cytosol | 3.5.1.1, 3.5.1.2, 3.5.1.3, 3.5.1.4, 3.5.1.5, 3.5.1.6, 3.5.1.12, 3.5.1.19, 3.5.1.20, 3.5.1.29, 3.5.1.30, 3.5.1.35, 3.5.1.38, 3.5.1.42, 3.5.1.43, 3.5.1.44 | - | -
rxn07059 | NH3 + Amide -> H2O + H+ + Amidines | cytosol | 3.5.3.5, 3.5.3.6, 3.5.3.9, 3.5.3.12, 3.5.3.13 | - | -
3-oxoacyl-[acyl-carrier-protein] reductase (n-C12:1) | NADPH + H+ + 3-oxo-cis-dodec-5-enoyl-[acyl-carrier protein] -> NADP + (R)-3-hydroxy-cis-dodec-5-enoyl-[acyl-carrier protein] | cytosol | 1.1.1.100 | - | -
3-oxoacyl-[acyl-carrier-protein] reductase (n-C14:1) | NADPH + H+ + 3-oxo-cis-myristol-7-eoyl-[acyl-carrier protein] -> NADP + (R)-3-hydroxy-cis-myristol-7-eoyl-[acyl-carrier protein] | cytosol | 1.1.1.100 | - | -
3-oxoacyl-[acyl-carrier-protein] reductase (n-C16:1) | NADPH + H+ + 3-oxo-cis-palm-9-eoyl-[acyl-carrier protein] -> NADP + (R)-3-hydroxy-cis-palm-9-eoyl-[acyl-carrier protein] | cytosol | 1.1.1.100 | - | -
3-oxoacyl-[acyl-carrier-protein] reductase (n-C18:0) | NADPH + H+ + 3-Oxooctadecanoyl-[acyl-carrier protein] -> NADP + R-3-Hydroxyoctadecanoyl-acyl-carrierprotein- | cytosol | 1.1.1.100 | - | -
3-oxoacyl-[acyl-carrier-protein] reductase (n-C18:1) | NADPH + H+ + 3-oxo-cis-vacc-11-enoyl-[acyl-carrier protein] -> NADP + (R)-3-hydroxy-cis-vacc-11-enoyl-[acyl-carrier protein] | cytosol | 1.1.1.100 | - | -
3-oxoacyl-[acyl-carrier-protein] reductase (n-C4:0) | NADPH + H+ + Acetoacetyl-ACP -> NADP + (R)-3-Hydroxyacyl-[acyl-carrier protein] | cytosol | 1.1.1.100 | - | -
3-hydroxyacyl-CoA dehydratase (3-hydroxyoctadecanoyl-CoA) | H2O + (2E)-Octadecenoyl-CoA -> (S)-3-Hydroxyoctadecanoyl-CoA | cytosol | 4.2.1.17 | - | -
glycerol-3-phosphate acyltransferase (C12:0) | Glycerol-3-phosphate + Dodecanoyl-ACP -> ACP + 1-dodecanoyl-sn-glycerol 3-phosphate | cytosol | 2.3.1.15 | - | -
glycerol-3-phosphate acyltransferase (C14:1) | Glycerol-3-phosphate + Tetradecenoyl-ACP <-> ACP + 1-tetradec-7-enoyl-sn-glycerol 3-phosphate | cytosol | 2.3.1.15 | - | -
glycerol-3-phosphate acyltransferase (C18:1) | Glycerol-3-phosphate + Octadecenoyl-ACP <-> ACP + 1-octadec-11-enoyl-sn-glycerol 3-phosphate | cytosol | 2.3.1.15 | - | -
glycerol-3-phosphate acyltransferase (C14:0) | Glycerol-3-phosphate + Myristoyl-ACP -> ACP + 1-tetradecanoyl-sn-glycerol 3-phosphate | cytosol | 2.3.1.15 | - | -
glycerol-3-phosphate acyltransferase (C16:0) | Glycerol-3-phosphate + Palmitoyl-ACP -> ACP + 1-hexadecanoyl-sn-glycerol 3-phosphate | cytosol | 2.3.1.15 | - | -
glycerol-3-phosphate acyltransferase (C16:1) | Glycerol-3-phosphate + Hexadecenoyl-ACP -> ACP + 1-hexadec-9-enoyl-sn-glycerol 3-phosphate | cytosol | 2.3.1.15 | - | -
glycerol-3-phosphate acyltransferase (C18:0) | Glycerol-3-phosphate + Octadecanoyl-ACP -> ACP + 1-octadecanoyl-sn-glycerol 3-phosphate | cytosol | 2.3.1.15 | - | -
murein L,D-carboxypeptidase (murein5px4p) (periplasm) | H2O + two disacharide linked murein units, pentapeptide crosslinked tetrapeptide (A2pm->D-ala) (middle of chain) <-> Ala-Ala + two disacharide linked murein units, tripeptide crosslinked tetrapeptide (A2pm->D-ala) (middle of chain) | cytosol | 3.4.17.13 | - | -
murein L,D-carboxypeptidase (murein5p5p) (periplasm) | H2O + two linked disacharide pentapeptide murein units (uncrosslinked, middle of chain) <-> Ala-Ala + two linked disacharide pentapeptide and tripeptide murein units (uncrosslinked, middle of chain) | cytosol | 3.4.17.13 | - | -
5'-nucleotidase (dIMP) | H2O + dIMP -> Phosphate + H+ + Deoxyinosine | cytosol | 3.1.3.5 | - | -
UDP-N-acetyl-D-galactosamine pyrophosphohydrolase (periplasm) | H2O + UDP-N-acetyl-D-galactosamine -> UMP + N-Acetyl-D-galactosamine 1-phosphate | cytosol | 3.6.1.45 | - | -
UDP-N-acetyl-D-glucosamine pyrophosphohydrolase (periplasm) | H2O + UDP-N-acetylglucosamine -> UMP + N-Acetyl-D-glucosamine1-phosphate | cytosol | 3.6.1.45 | - | -
UDPgalactose pyrophosphohydrolase | H2O + UDP-galactose -> UMP + D-Galactose 1-phosphate | cytosol | 3.6.1.45 | - | -
UDP-D-glucuronate pyrophosphohydrolase (periplasm) | H2O + UDPglucuronate -> UMP + D-Glucuronate 1-phosphate | cytosol | 3.6.1.45 | - | -
L-sorbitol dehydrogenase (L-sorbose-producing) | NADH + H+ + L-Sorbose -> NAD + D-Gulitol | cytosol | 1.1.1.14 | - | -
1,4-alpha-glucan branching enzyme | Amylose <-> Glycogen | cytosol | 2.4.1.18 | - | -
cpd00155 phosphorylase | Phosphate + H+ + Glycogen <-> Glucose-1-phosphate + glycogen(n-1) | cytosol | 2.4.1.1 | - | -
glycogen phosphorylase | Phosphate + H+ + branching glycogen <-> Glucose-1-phosphate + glycogen(n-1)branch | cytosol | 2.4.1.1 | - | -
glycogen synthase (ADPGlc) | ADPglucose + glycogen(n-1) <-> ADP + Glycogen | cytosol | 2.4.1.21 | - | -
1,4-alpha-glucan branching enzyme (glycogen -> bglycogen) | Glycogen <-> branching glycogen | cytosol | 2.4.1.18 | - | -
3-hydroxyacyl-CoA dehydratase (3-hydroxyhexacosyl-CoA), peroxisomal | H2O + trans-Hexacos-2-enoyl-CoA <-> (S)-3-Hydroxyhexacosyl-CoA | cytosol | 4.2.1.17 | - | -
4-amino-5-hydroxymethyl-2-methylpyrimidine synthetase | AIR -> Phosphate + Glycolaldehyde + Toxopyrimidine | cytosol | - | - | -
dihydroxy-acid dehydratase (2,3-dihydroxy-3-methylpentanoate) | 2,3-Dihydroxy-3-methylvalerate -> H2O + (R)-2-Oxo-3-methylpentanoate | cytosol | 4.2.1.9 | - | -
dCMP deaminase (CMP) | H2O + CMP + H+ -> NH3 + UMP | cytosol | 3.5.4.12 | - | -
NAD kinase (dTTP) | NAD + TTP -> NADP + dTDP | cytosol | 2.7.1.23 | - | -
palmitoyl-glycerol-3-phosphate O-acyltransferase | Glycerol-3-phosphate + Palmitoyl-CoA -> CoA + 1-hexadecanoyl-sn-glycerol 3-phosphate | cytosol | 2.3.1.15 | - | -
myristoyl-glycerol-3-phosphate O-acyltransferase | Glycerol-3-phosphate + Myristoyl-CoA -> CoA + 1-tetradecanoyl-sn-glycerol 3-phosphate | cytosol | 2.3.1.15 | - | -
isoheptadecanoyl-glycerol-3-phosphate O-acyltransferase | Glycerol-3-phosphate + fa11coa -> CoA + 1-isoheptadecanoyl-sn-glycerol 3-phosphate | cytosol | 2.3.1.15 | - | -
anteisoheptadecanoyl-glycerol-3-phosphate O-acyltransferase | Glycerol-3-phosphate + fa12coa -> CoA + 1-anteisoheptadecanoyl-sn-glycerol 3-phosphate | cytosol | 2.3.1.15 | - | -
isotetradecanoyl-glycerol-3-phosphate O-acyltransferase | Glycerol-3-phosphate + fa1coa -> CoA + 1-isotetradecanoyl-sn-glycerol 3-phosphate | cytosol | 2.3.1.15 | - | -
isopentadecanoyl-glycerol-3-phosphate O-acyltransferase | Glycerol-3-phosphate + fa3coa -> CoA + 1-isopentadecanoyl-sn-glycerol 3-phosphate | cytosol | 2.3.1.15 | - | -
anteisopentadecanoyl-glycerol-3-phosphate O-acyltransferase | Glycerol-3-phosphate + fa4coa -> CoA + 1-anteisopentadecanoyl-sn-glycerol 3-phosphate | cytosol | 2.3.1.15 | - | -
isohexadecanoyl-glycerol-3-phosphate O-acyltransferase | Glycerol-3-phosphate + fa6coa -> CoA + 1-isohexadecanoyl-sn-glycerol 3-phosphate | cytosol | 2.3.1.15 | - | -
S-Adenosyl-L-methionine:tRNA (guanine-N1-)-methyltransferase | S-Adenosyl-L-methionine + tRNA guanine -> S-Adenosyl-homocysteine + H+ + tRNA containing N1-methylguanine | cytosol | 2.1.1.31 | - | -
rxn11599 | H2O + Penicillin G -> H+ + Benzylpenicilloic acid | cytosol | 3.5.2.6 | - | -
rxn11732 | NADH + 2-Oxoglutarate + H+ -> NAD + 2-Hydroxyglutarate | cytosol | 1.1.1.95 | - | -
ferrochelatase | Fe2+ + Protoporphyrin <-> Heme + 2 H+ | cytosol | - | - | -
3-Hydroxybutyryl-CoA-hydratase | H2O + Crotonyl-CoA <-> 3-Hydroxybutyryl-CoA | cytosol | - | - | -
3-Hydroxybutyryl-CoA-reductase | NAD + 3-Hydroxybutyryl-CoA <-> NADH + H+ + Acetoacetyl-CoA | cytosol | - | - | -
Spermidine dehydrogenase | 4-Aminobutanal + 1,3-Propanediamine + FADH2 -> H2O + FAD + Spermidine | cytosol | - | - | -
Peptidoglycan subunit synthesis | 2 Undecaprenyl-diphospho-N-acetylmuramoyl--N-acetylglucosamine-L-ala-D-glu-meso-2-6-diaminopimeloyl-D-ala-D-ala -> 2 H+ + 2 Bactoprenyl diphosphate + two linked disacharide pentapeptide murein units (uncrosslinked, middle of chain) | cytosol | - | - | -
flavodoxin reductase (NADPH) | NADPH + H+ + flavodoxin (oxidized) <-> NADP + flavodoxin (reduced) | cytosol | 1.18.1.2 | - | -
ribonucleoside-triphosphate reductase (ATP) (flavodoxin) | ATP + flavodoxin (reduced) <-> H2O + dATP + flavodoxin (oxidized) | cytosol | - | - | -
ribonucleoside-triphosphate reductase (CTP) (flavodoxin) | CTP + flavodoxin (reduced) <-> H2O + dCTP + flavodoxin (oxidized) | cytosol | - | - | -